# Protein biosynthesis > ribosome biogenesis > large ribosomal subunit (LSU) > LSU proteome > component eL8

Organism: Chenopodium quinoa
Source: MapMan bin assignment (MapMan store resource 546)

Genes assigned to this bin (2):
- aur62013776-ra
- aur62023380-ra

Identifier: 17.1.2.1.8
Parent bin: Protein biosynthesis > ribosome biogenesis > large ribosomal subunit (LSU) > LSU proteome
